# Pik3r4
Organism: Rattus norvegicus (translated from human by orthology)
Modification: phosphorylation
Evidence: text mining, prediction, high-throughput screens or automatic expansion of pathway diagrams; not curated as such by hand; the effect may be indirect
Protein name: Phosphoinositide 3-kinase regulatory subunit 4

Proteins and sites reported downstream:
- Pik3c3: Ser249 [REACH; PMID 34121209]
- Prkcd: Thr218 [PhosphoNetworks]